# Nucleotide excision repair - Microbacterium paraoxydans
KEGG pathway mpao03420
Organism: Microbacterium paraoxydans (Prokaryotes > Bacteria > Actinomycetota > Microbacterium)
The steps and any description are KEGG's general ones. This genome's genes are matched to them by orthology.
Class: Genetic Information Processing > Replication and repair

Nucleotide excision repair (NER) is a mechanism to recognize and repair bulky DNA damage caused by compounds, environmental carcinogens, and exposure to UV-light. In humans hereditary defects in the NER pathway are linked to at least three diseases: xeroderma pigmentosum (XP), Cockayne syndrome (CS), and trichothiodystrophy (TTD). The repair of damaged DNA involves at least 30 polypeptides within two different sub-pathways of NER known as transcription-coupled repair (TCR-NER) and global genome repair (GGR-NER). TCR refers to the expedited repair of lesions located in the actively transcribed strand of genes by RNA polymerase II (RNAP II). In GGR-NER the first step of damage recognition involves XPC-hHR23B complex together with XPE complex (in prokaryotes, uvrAB complex). The following steps of GGR-NER and TCR-NER are similar.

Genes
- mfd (IZR02_04985): transcription-repair coupling factor [K03723; EC 5.6.2.4]
- uvrA (IZR02_10010): excinuclease ABC subunit UvrA [K03701]
- uvrB (IZR02_10055): excinuclease ABC subunit UvrB [K03702]
- uvrC (IZR02_10005): excinuclease ABC subunit UvrC [K03703]
- IZR02_04240: UvrD-helicase domain-containing protein [K03657; EC 5.6.2.4]
- IZR02_05635: ATP-dependent helicase [K03657; EC 5.6.2.4]
- IZR02_05650: ATP-dependent helicase [K03657; EC 5.6.2.4]
- polA (IZR02_08190): DNA polymerase I [K02335; EC 2.7.7.7]
- ligA (IZR02_07705): NAD-dependent DNA ligase LigA [K01972; EC 6.5.1.2]
- IZR02_12155: DEAD/DEAH box helicase [K10843; EC 5.6.2.4]
